One subsystem of EMBL GEMs Neorickettsia helminthoeca str Oregon, a genome-scale metabolic model of Neorickettsia helminthoeca str Oregon: 25 reactions and 7 genes.
The model file names no subsystems; reactions are grouped by the subsystem or pathway that their identifiers have in BiGG, VMH, KEGG or MetaCyc, so a group may be only a fragment of its pathway.

1. Acetoacetate transport via proton symport
   Acetoacetate [extracellular space] + H+ [extracellular space] ⇌ Acetoacetate [cytosol] + H+ [cytosol]

2. Acetaldehyde reversible transport
   Acetaldehyde [extracellular space] ⇌ Acetaldehyde [cytosol]
   Genes: none (spontaneous)

3. Acetate reversible transport via proton symport
   Acetate [extracellular space] + H+ [extracellular space] ⇌ Acetate [cytosol] + H+ [cytosol]

4. 2 oxoglutarate reversible transport via symport
   2-Oxoglutarate [extracellular space] + H+ [extracellular space] ⇌ 2-Oxoglutarate [cytosol] + H+ [cytosol]

5. L alanine reversible transport via proton symport
   L-Alanine [extracellular space] + H+ [extracellular space] ⇌ L-Alanine [cytosol] + H+ [cytosol]
   Genes: WP_051579501.1

6. Alanine-Sodium symporter
   L-Alanine [extracellular space] + Sodium [extracellular space] → L-Alanine [cytosol] + Sodium [cytosol]
   Genes: WP_051579501.1

7. ARGtiDF
   L-Arginine [extracellular space] ⇌ L-Arginine [cytosol]

8. L-asparate transport via proton symport (3 H)
   L-Aspartate [extracellular space] + 3 H+ [extracellular space] → L-Aspartate [cytosol] + 3 H+ [cytosol]

9. Benzoate transport (diffusion)
   Benzoate [extracellular space] ⇌ Benzoate [cytosol]
   Genes: none (spontaneous)

10. CO2 transporter via diffusion
   CO2 [extracellular space] ⇌ CO2 [cytosol]
   Genes: none (spontaneous)

11. D lactate transport via proton symport
   H+ [extracellular space] + D-Lactate [extracellular space] ⇌ H+ [cytosol] + D-Lactate [cytosol]

12. Glycolate transport via proton symport, reversible
   Glycolate [extracellular space] + H+ [extracellular space] ⇌ Glycolate [cytosol] + H+ [cytosol]

13. Glycine reversible transport via proton symport
   Glycine [extracellular space] + H+ [extracellular space] ⇌ Glycine [cytosol] + H+ [cytosol]
   Genes: WP_051579501.1

14. H2O transport via diffusion
   H2O [extracellular space] ⇌ H2O [cytosol]
   Genes: none (spontaneous)

15. H2St
   Hydrogen sulfide [extracellular space] ⇌ Hydrogen sulfide [cytosol]
   Genes: none (spontaneous)

16. L lysine reversible transport via proton symport
   H+ [extracellular space] + L-Lysine [extracellular space] → H+ [cytosol] + L-Lysine [cytosol]

17. L methionine reversible transport via proton symport
   H+ [extracellular space] + L-Methionine [extracellular space] ⇌ H+ [cytosol] + L-Methionine [cytosol]

18. Sodium proton antiporter  HNA is 11
   Sodium [cytosol] + H+ [extracellular space] → H+ [cytosol] + Sodium [extracellular space]
   Genes: WP_038558679.1 or WP_038558684.1 or WP_038559612.1 or WP_051579636.1

19. Ammonia reversible transport
   Ammonium [extracellular space] ⇌ Ammonium [cytosol]
   Genes: none (spontaneous)

20. NMN permease
   NMN [extracellular space] → NMN [cytosol]

21. O2 transport  diffusion
   O2 [extracellular space] ⇌ O2 [cytosol]
   Genes: none (spontaneous)

22. Ornithine transport via diffusion
   Ornithine [extracellular space] ⇌ Ornithine [cytosol]

23. L proline reversible transport via proton symport
   H+ [extracellular space] + L-Proline [extracellular space] ⇌ H+ [cytosol] + L-Proline [cytosol]
   Genes: WP_038559976.1

24. Na+/Proline-L symporter
   Sodium [extracellular space] + L-Proline [extracellular space] → Sodium [cytosol] + L-Proline [cytosol]
   Genes: WP_051579642.1

25. L-threonine  via sodium symport
   Sodium [extracellular space] + L-Threonine [extracellular space] → Sodium [cytosol] + L-Threonine [cytosol]

Subsystem: Transport, extracellular